Organism: Lactuca sativa
Source: MapMan bin assignment (PLAZA 5.0)

Genes assigned to this bin (2):
- Lsat_1_v5_gn_5_175601
- Lsat_1_v5_gn_8_98601

MapMan bin: Protein translocation > peroxisome > importomer translocation system > cargo-receptor docking complex > component Pex13
Identifier: 23.4.1.2.1
Parent bin: Protein translocation > peroxisome > importomer translocation system > cargo-receptor docking complex
